MapMan bin: Cellular respiration > oxidative phosphorylation > NADH dehydrogenase complex > non-core modules > beta subcomplex > component NDUFB9
Species: Triticum turgidum
Database: MapMan bin assignment (PLAZA 5.0)
Identifier: 2.4.1.4.2.7
Parent bin: Cellular respiration > oxidative phosphorylation > NADH dehydrogenase complex > non-core modules > beta subcomplex

Genes assigned to this bin (1):
- TRITD7Av1G207090
